# AA3G00107 targets

Organism: Aethionema arabicum
Source: PlantRegMap
Method: promoter scan with the factor's binding motif, no further support

Genes with the motif in their promoter (196):
AA100G00010, AA102G00018, AA102G00174, AA103G00003, AA10G00087, AA10G00126, AA10G00197, AA10G00222, AA10G00320, AA10G00321, AA10G00369, AA10G00439, AA10G00441, AA10G00468, AA10G00474, AA1115G00001, AA118G00013, AA118G00038, AA118G00070, AA11G00014, AA11G00053, AA123G00003, AA12G00008, AA12G00054, AA12G00116,
AA12G00142, AA132G00006, AA14G00042, AA15G00165, AA166G00006, AA17G00073, AA17G00076, AA18G00019, AA18G00020, AA18G00157, AA18G00239, AA198G00023, AA19G00109, AA19G00148, AA19G00334, AA19G00336, AA19G00460, AA216G00007, AA21G00040, AA21G00057, AA21G00236, AA21G00363, AA21G00402, AA21G00413, AA234G00002,
AA23G00096, AA240G00009, AA25G00070, AA25G00071, AA25G00073, AA25G00074, AA25G00075, AA25G00078, AA25G00079, AA25G00080, AA25G00084, AA25G00132, AA25G00165, AA260G00003, AA26G00121, AA26G00389, AA26G00390, AA26G00488, AA26G00536, AA26G00537, AA26G00678, AA26G00822, AA27G00212, AA29G00199, AA29G00251,
AA29G00323, AA29G00324, AA2G00080, AA2G00246, AA2G00247, AA2G00248, AA2G00249, AA2G00250, AA30G00235, AA30G00357, AA31G00111, AA31G00222, AA31G00279, AA31G00516, AA31G00662, AA31G00763, AA31G00825, AA31G00857, AA32G00117, AA32G00267, AA32G00441, AA32G00596, AA32G00663, AA32G01108, AA32G01177,
AA33G00133, AA33G00267, AA341G00003, AA35G00021, AA363G00003, AA36G00050, AA37G00034, AA39G00031, AA39G00292, AA39G00299, AA39G00371, AA39G00522, AA39G00539, AA39G00599, AA39G00620, AA39G00816, AA3G00056, AA3G00064, AA40G00033, AA40G00049, AA40G00297, AA40G00300, AA40G00314, AA40G00323, AA40G00357,
AA40G00570, AA40G00588, AA41G00036, AA439G00002, AA44G00197, AA44G00367, AA44G00441, AA44G00448, AA44G00565, AA44G00583, AA44G00696, AA45G00004, AA46G00094, AA46G00100, AA48G00021, AA48G00025, AA491G00006, AA4G00018, AA4G00068, AA53G00213, AA53G00377, AA53G00517, AA53G00554, AA53G00728, AA53G00729,
AA53G00785, AA53G00791, AA54G00093, AA54G00105, AA54G00185, AA54G00261, AA54G00266, AA54G00401, AA55G00064, AA57G00016, AA57G00118, AA57G00154, AA57G00334, AA57G00340, AA57G00513, AA57G00514, AA57G00517, AA58G00009, AA60G00129, AA61G00026, AA61G00069, AA61G00197, AA61G00398, AA61G00638, AA65G00057,
AA65G00263, AA65G00350, AA66G00008, AA6G00171, AA6G00273, AA6G00281, AA74G00033, AA79G00020, AA7G00143, AA81G00062, AA81G00067, AA87G00084, AA87G00093, AA87G00173, AA87G00377, AA8G00210, AA91G00012, AA93G00041, AA93G00042, AA93G00095, AA97G00008
